Strigolactone-mediated axillary bud dormancy and suppression of tillering

Organism: Triticum spelta subsp. spelta
Source: Plant Reactome R-TSP-9924511; GO: gravitropism (GO:0009630)

Inferred computationally, by protein orthology, from the curated rice pathway; names of forms and residue numbers follow that pathway's proteins.

Part of: Shoot gravitropism: development, growth, and architecture of shoot in response to gravity

Steps (the source gives no order; links and order are inferred where one step's product is used by another):

Step 1: Expression of OsTB1
Outputs: Homologues of OsTB1
Takes place in: nucleoplasm
Activators (+): Homologues of IPA1 (SPL14)
Where:
  Homologues of OsTB1 = any of TraesTSP4D01G042400, TraesTSP4B01G044900, TraesTSP4A01G282800
  Homologues of IPA1 (SPL14) = any of TraesTSP7B01G164000, TraesTSP7A01G267100, TraesTSP7D01G273300
Follows, from another pathway: Strigolactone signaling
Leads to: step 5, step 2

Step 2: HOX12/OsGT1 transcription in seedling
Outputs: Homologues of HOX12/ OsGT1
Takes place in: nucleoplasm
Activators (+): Homologues of OsTB1
Where:
  Homologues of HOX12/ OsGT1 = any of HOX12/ OsGT1 (TraesTSP4B01G278700), HOX12/ OsGT1 (TraesTSP4A01G041900), HOX12/ OsGT1 (TraesTSP4B01G278600)
Leads to: step 3

Step 3: Expression of EUI1
Outputs: Homologues of CYP714D1/EUI1
Takes place in: endoplasmic reticulum membrane
Activators (+): Homologues of HOX12/ OsGT1 [nucleoplasm]
Where:
  Homologues of CYP714D1/EUI1 = any of CYP714D1/EUI1 (TraesTSP1D01G332100), CYP714D1/EUI1 (TraesTSP1B01G333700), CYP714D1/EUI1 (TraesTSP1D01G332200), CYP714D1/EUI1 (TraesTSP1A01G328600), CYP714D1/EUI1 (TraesTSP2B01G255300)
Leads to: step 4

Step 4: deactivation (epoxydation) of GA4 by EUI1
GA4 [cytosol] → 16alpha,17-epoxy GA4
Catalysed by: Homologues of CYP714D1/EUI1 [endoplasmic reticulum membrane], monooxygenase activity
Where:
  GA4 = gibberellin A4

Step 5: OsMADS57-OsTB1 dimer formation
Homologues of OsMADS57 + Homologues of OsTB1 → OsMADS57-OsTB1
Takes place in: nucleoplasm
Where:
  Homologues of OsMADS57 = any of OsMADS57 (TraesTSP6B01G346200), OsMADS57 (TraesTSP6A01G274700), OsMADS57 (TraesTSP6D01G290300)
  OsMADS57-OsTB1 = complex of Homologues of OsMADS57, Homologues of OsTB1

Step 6: Transcription of DWARF 14 (D14)
Outputs: Homologues of DWARF14 (D14)
Takes place in: nucleoplasm
Inhibitors (-): Homologues of OsMADS57
Where:
  Homologues of DWARF14 (D14) = any of TraesTSP4A01G048800, TraesTSP4B01G274700, TraesTSP4D01G274400

Step 7: Expression of DWARF3
Outputs: Homologues of DWARF3 (D3)
Takes place in: nucleoplasm
Where:
  Homologues of DWARF3 (D3) = any of TraesTSP7A01G115700, TraesTSP7D01G119000, TraesTSP7B01G009100
Leads on, in another pathway, to: DWARF3 (D3) [nucleoplasm]->D53/D3 complex [nucleoplasm] (in Strigolactone signaling)

Step 8: Positive regulation of ABA biosynthesis enzyme NCED1
Outputs: Homologues of NCED1
Takes place in: plastid
Where:
  Homologues of NCED1 = any of NCED1 (TraesTSP6A01G252700), NCED1 (TraesTSP6B01G320900), NCED1 (TraesTSP6D01G266800)

Members (26): TraesTSP1A01G328600, TraesTSP1B01G333700, TraesTSP1D01G332100, TraesTSP1D01G332200, TraesTSP2B01G255300, TraesTSP4A01G041900, TraesTSP4A01G048800, TraesTSP4A01G282800, TraesTSP4B01G044900, TraesTSP4B01G274700, TraesTSP4B01G278600, TraesTSP4B01G278700, TraesTSP4D01G042400, TraesTSP4D01G274400, TraesTSP6A01G252700, TraesTSP6A01G274700, TraesTSP6B01G320900, TraesTSP6B01G346200, TraesTSP6D01G266800, TraesTSP6D01G290300, TraesTSP7A01G115700, TraesTSP7A01G267100, TraesTSP7B01G009100, TraesTSP7B01G164000, TraesTSP7D01G119000, TraesTSP7D01G273300